Organism: Mus musculus (translated from human by orthology)

Regulation collected from pathway and interaction resources:
1. Phosphorylation at Thr19 by Mylk3 [REACH, Sparser, dbPTM; PMID 11815633, 23790394, 29046396, 17924679, 19690332]; Mylk [REACH, Sparser, dbPTM; PMID 11815633, 23790394, 29046396, 17924679, 19690332]; Rock1 [HPRD, KEA, PhosphoSite, REACH, SIGNOR, phosphoELM; PMID 12185584, 26169356]
2. Phosphorylation at Ser20 by Rock1 [HPRD, KEA, PhosphoSite, REACH, SIGNOR, phosphoELM; PMID 12185584, 26169356]; Pak2 [SIGNOR; PMID 10047984]; Rps6ka3 [PhosphoSite, Sparser; PMID 30377223]

Target: Myl12a
Identifier: Q6ZWQ9